Poly(ribitol phosphate) teichoic acid biosynthesis in Pseudolactococcus hodotermopsidis

Class: Cell wall biogenesis. Proteins placed by automatic annotation (unreviewed entries).

Member: D-ribitol-5-phosphate cytidylyltransferase (EC 2.7.7.40). Genes: tarI (Hs30E_07920, A0A6A0BCS9)
  D-ribitol 5-phosphate + CTP + H(+) = CDP-L-ribitol + diphosphate [RHEA:12456]
Member: ribitol-5-phosphate 2-dehydrogenase (NADP(+)) (EC 1.1.1.405). Genes: tarJ (Hs30E_07910, A0A6A0B9W4)
  D-ribitol 5-phosphate + NADP(+) = D-ribulose 5-phosphate + NADPH + H(+) [RHEA:19921]
